# Rheumatoid arthritis - Moschus berezovskii (Chinese forest musk deer)
KEGG pathway mbez05323
Organism: Moschus berezovskii (Chinese forest musk deer) (Eukaryotes > Animals > Mammals > Artiodactyla)
Genes are placed on KEGG's reference pathway by orthology. The organism may not use every step.
Class: Human Diseases > Immune disease

Rheumatoid arthritis (RA) is a chronic autoimmune joint disease where persistent inflammation affects bone remodeling leading to progressive bone destruction. In RA, abnormal activation of the immune system elevates pro-inflammatory cytokines and chemokines levels, which can promote synovial angiogenesis and leukocyte infiltration. The synovium forms a hyperplastic pannus with infiltrated macrophage-like and fibroblast-like synoviocytes and invades joints by secreting proteinases and inducing osteoclast differentiation.

Interactions and regulation (reference wiring, genes placed by orthology)
  Key: -> activation, -| inhibition, => induced expression, =| repressed expression, --- binding, -+- dissociation, ..> indirect effect, -/- lost interaction, ... state change.
  CD80/CD86 -> CD28; CTLA4
  VEGFA -> FLT1
  ANGPT1 --- TEK
  ITGAL/ITGB2 --- ICAM1/129558452 [ICAM1]
  TLR2/TLR4 -> JUN/FOS (indirect effect)
  TNFSF11 -> TNFRSF11A

Genes
  129556985: procathepsin L-like [K01365; EC 3.4.22.15]
  129556994: procathepsin L [K01365; EC 3.4.22.15]
  CTSK (129540299): cathepsin K [K01371; EC 3.4.22.38]
  MMP1 (129554246): interstitial collagenase [K01388; EC 3.4.24.7]
  129554918: LOW QUALITY PROTEIN: interstitial collagenase-like [K01388; EC 3.4.24.7]
  129553537: stromelysin-1-like [K01394; EC 3.4.24.17]
  ATP6V1H (129560120): V-type proton ATPase subunit H isoform X1 [K02144]
  ATP6V1A (129556847): V-type proton ATPase catalytic subunit A [K02145; EC 7.1.2.2]
  ATP6V0D1 (129547007): V-type H+-transporting ATPase subunit d [K02146]
  ATP6V0D2 (129560134): V-type H+-transporting ATPase subunit d [K02146]
  ATP6V1B1 (129539803): V-type proton ATPase subunit B, kidney isoform [K02147]
  ATP6V1B2 (129556870): V-type proton ATPase subunit B, brain isoform [K02147]
  ATP6V1C2 (129539951): V-type proton ATPase subunit C 2 isoform X1 [K02148]
  ATP6V1C1 (129559934): V-type proton ATPase subunit C 1 [K02148]
  129555752: V-type H+-transporting ATPase subunit D [K02149]
  ATP6V1D (129562724): V-type proton ATPase subunit D [K02149]
  ATP6V1E1 (129537144): V-type proton ATPase subunit E 1 [K02150]
  ATP6V1E2 (129539012): V-type proton ATPase subunit E 2 [K02150]
  129540258: V-type H+-transporting ATPase subunit E [K02150]
  ATP6V1F (129552629): V-type proton ATPase subunit F [K02151]
  ATP6V1G2 (129543433): V-type proton ATPase subunit G 2 [K02152]
  ATP6V1G1 (129557137): V-type proton ATPase subunit G 1 [K02152]
  ATP6V0E2 (129552758): V-type H+-transporting ATPase subunit e [K02153]
  ATP6V0E1 (129553156): V-type H+-transporting ATPase subunit e [K02153]
  ATP6V0A2 (129542370): V-type proton ATPase 116 kDa subunit a 2 [K02154]
  ATP6V0A1 (129544426): V-type proton ATPase 116 kDa subunit a 1 isoform X1 [K02154]
  TCIRG1 (129548679): V-type proton ATPase 116 kDa subunit a 3 [K02154]
  ATP6V0A4 (129552118): V-type proton ATPase 116 kDa subunit a 4 [K02154]
  129554715: LOW QUALITY PROTEIN: V-type proton ATPase 116 kDa subunit a 2-like [K02154]
  ATP6V0C (129545283): V-type H+-transporting ATPase 16kDa proteolipid subunit [K02155]
  TNF (129543262): tumor necrosis factor isoform X1 [K03156]
  LTB (129543402): lymphotoxin-beta [K03157]
  ATP6V0B (129541507): V-type H+-transporting ATPase 21kDa proteolipid subunit [K03661]
  129552591: V-type H+-transporting ATPase 21kDa proteolipid subunit [K03661]
  ATP6AP1 (129564538): V-type H+-transporting ATPase S1 subunit [K03662]
  FOS (129563123): protein c-Fos [K04379]
  IL1A (129539790): interleukin-1 alpha [K04383]
  JUN (129540610): transcription factor Jun [K04448]
  IL1B (129539906): interleukin-1 beta [K04519]
  IFNG (129536468): interferon gamma [K04687]
  FLT1 (129556364): vascular endothelial growth factor receptor 1 [K05096; EC 2.7.10.1]
  TEK (129557527): angiopoietin-1 receptor isoform X1 [K05121; EC 2.7.10.1]
  TNFRSF11A (129549897): tumor necrosis factor receptor superfamily member 11A isoform X1 [K05147]
  PTH (129553802): parathyroid hormone [K05261]
  129536645: C-C motif chemokine 3 [K05408]
  129536689: C-C motif chemokine 3 [K05408]
  129536697: C-C motif chemokine 3 [K05408]
  CD80 (129560376): T-lymphocyte activation antigen CD80 isoform X1 [K05412]
  CD86 (129534977): T-lymphocyte activation antigen CD86 isoform X1 [K05413]
  IL11 (129546035): interleukin-11 [K05417]
  IL23A (129537130): interleukin-23 subunit alpha [K05426]
  CSF2 (129558731): granulocyte-macrophage colony-stimulating factor [K05427]
  IL15 (129542410): interleukin-15 [K05433]
  VEGFA (129543220): vascular endothelial growth factor A [K05448]
  CSF1 (129541681): macrophage colony-stimulating factor 1 isoform X1 [K05453]
  ANGPT1 (129559853): angiopoietin-1 isoform X1 [K05465]
  TNFSF11 (129556590): tumor necrosis factor ligand superfamily member 11 [K05473]
  TNFSF13 (129543063): tumor necrosis factor ligand superfamily member 13 isoform X1 [K05475]
  TNFSF13B (129556505): tumor necrosis factor ligand superfamily member 13B isoform X1 [K05476]
  IL18 (129554333): interleukin-18 isoform X1 [K05482]
  IL17A (129543569): interleukin-17A [K05489]
  129561737: C-X-C motif chemokine 1/2/3 [K05505]
  129562028: C-X-C motif chemokine 1/2/3 [K05505]
  129562061: C-X-C motif chemokine 1/2/3 [K05505]
  CXCL6 (129562043): C-X-C motif chemokine 6 [K05506]
  ITGAL (129545532): integrin alpha-L isoform X1 [K05718]
  ITGB2 (129548626): integrin beta-2 [K06464]
  CD28 (129537909): T-cell-specific surface glycoprotein CD28 [K06470]
  129558452: intercellular adhesion molecule 1 isoform X1 [K06490]
  ICAM1 (129558453): LOW QUALITY PROTEIN: intercellular adhesion molecule 1-like [K06490]
  CTLA4 (129538035): cytotoxic T-lymphocyte protein 4 [K06538]
  129543058: DLA class II histocompatibility antigen, DR-1 beta chain-like [K06752]
  129543060: HLA class II histocompatibility antigen, DR alpha chain [K06752]
  129543211: rano class II histocompatibility antigen, A beta chain-like [K06752]
  129543214: HLA class II histocompatibility antigen, DM alpha chain isoform X1 [K06752]
  129543215: SLA class II histocompatibility antigen, DQ haplotype D alpha chain-like [K06752]
  129543218: HLA class II histocompatibility antigen, DQ alpha 2 chain-like isoform X1 [K06752]
  129543236: HLA class II histocompatibility antigen, DM beta chain isoform X1 [K06752]
  129543392: SLA class II histocompatibility antigen, DQ haplotype D alpha chain-like [K06752]
  129543470: HLA class II histocompatibility antigen, DO alpha chain-like [K06752]
  129543574: SLA class II histocompatibility antigen, DQ haplotype D alpha chain-like [K06752]
  129543605: boLa class II histocompatibility antigen, DQB*0101 beta chain-like [K06752]
  129543630: boLa class II histocompatibility antigen, DQB*0101 beta chain [K06752]
  129543645: DLA class II histocompatibility antigen, DR-1 beta chain-like isoform X1 [K06752]
  129543651: HLA class II histocompatibility antigen, DO beta chain [K06752]
  129543663: boLa class II histocompatibility antigen, DQB*0101 beta chain-like [K06752]
  129547512: SLA class II histocompatibility antigen, DQ haplotype D alpha chain-like [K06752]
  129547513: boLa class II histocompatibility antigen, DQB*0101 beta chain-like [K06752]
  129547514: SLA class II histocompatibility antigen, DQ haplotype D alpha chain-like [K06752]
  129557775: boLa class II histocompatibility antigen, DQB*0101 beta chain-like [K06752]
  CXCL8 (129562064): interleukin-8 [K10030]
  CXCL12 (129555606): stromal cell-derived factor 1 isoform X1 [K10031]
  TLR2 (129542442): toll-like receptor 2 isoform X1 [K10159]
  TLR4 (129557207): toll-like receptor 4 [K10160]
  CCL5 (129536712): C-C motif chemokine 5 [K12499]
  TGFB1 (129546785): transforming growth factor beta-1 proprotein isoform X1 [K13375]
  TGFB2 (129551685): transforming growth factor beta-2 proprotein isoform X1 [K13376]
  TGFB3 (129562431): transforming growth factor beta-3 proprotein [K13377]
  ACP5 (129559386): tartrate-resistant acid phosphatase type 5 [K14379; EC 3.1.3.2]
  129536764: C-C motif chemokine 2 [K14624]
  CCL20 (129538396): C-C motif chemokine 20 isoform X1 [K14625]
